Organism: Psychromicrobium lacuslunae. Proteins placed by automatic annotation (unreviewed entries).

Member: phenylacetate--CoA ligase (EC 6.2.1.30). Genes: UM93_10945 (A0A0D4BZM4)
  2-phenylacetate + ATP + CoA = phenylacetyl-CoA + AMP + diphosphate [RHEA:20956]

Pathway: phenylacetate degradation (aromatic compound metabolism) in Psychromicrobium lacuslunae.
